Pathway: Bacterial chemotaxis - Pontibacter korlensis
KEGG pathway pko02030
Organism: Pontibacter korlensis (Prokaryotes > Bacteria > Bacteroidota > Pontibacter)
Derived from the reference map by orthology, which does not show that the pathway is active here.
Class: Cellular Processes > Cell motility

Chemotaxis is the process by which cells sense chemical gradients in their environment and then move towards more favorable conditions. In chemotaxis, events at the receptors control autophosphorylation of the CheA histidine kinase, and the phosphohistidine is the substrate for the response regulator CheY, which catalyzes the transfer of the phosphoryl group to a conserved aspartate. The resulting CheY-P can interact with the switch mechanism in the motor. This interaction causes a change in behavior, such as in direction or speed of rotation of flagella.

Interactions and regulation (reference wiring, genes placed by orthology):
  Key: -> activation, -| inhibition, => induced expression, =| repressed expression, --- binding, -+- dissociation, ..> indirect effect, -/- lost interaction, ... state change.
  PKOR_19410 [cheA] -> PKOR_19420 [cheY]; PKOR_11675 [cheB]/PKOR_19415 [cheB] (phosphorylation)
  PKOR_19420 [cheY] -+- PKOR_19405 [cheC]

Genes:
  PKOR_19410: histidine kinase [K03407; EC 2.7.13.3]
  PKOR_19425: chemotaxis protein CheW [K03408]
  PKOR_19420: histidine kinase [K03413]
  PKOR_19405: hypothetical protein [K03410]
  PKOR_11675: chemotaxis protein [K03412; EC 3.1.1.61, 3.5.1.44]
  PKOR_19415: response regulator receiver protein [K03412; EC 3.1.1.61, 3.5.1.44]
  PKOR_11670: chemotaxis protein CheR [K00575; EC 2.1.1.80]
